Organism: Rattus norvegicus (translated from human by orthology)
Evidence: text mining, prediction, high-throughput screens or automatic expansion of pathway diagrams; not curated as such by hand

Text-mined or predicted regulation:
1. Phosphorylation at Tyr455 by [this gene product] [Reactome]

Target: Frs3
Identifier: Q52RG8
Protein name: Fibroblast growth factor receptor substrate 3